Dimethylallyl diphosphate biosynthesis in Sporolactobacillus inulinus CASD

Class: Isoprenoid biosynthesis. Proteins placed by automatic annotation (unreviewed entries).

Sub-pathway: dimethylallyl diphosphate from (2E)-4-hydroxy-3-methylbutenyl diphosphate
Step 1 of 1: 4-hydroxy-3-methylbut-2-enyl diphosphate reductase (EC 1.17.7.4). Genes: ispH (SINU_09595, A0A0U1QN03)
  isopentenyl diphosphate + 2 oxidized [2Fe-2S]-[ferredoxin] + H2O = (2E)-4-hydroxy-3-methylbut-2-enyl diphosphate + 2 reduced [2Fe-2S]-[ferredoxin] + 2 H(+) [RHEA:24488]
  dimethylallyl diphosphate + 2 oxidized [2Fe-2S]-[ferredoxin] + H2O = (2E)-4-hydroxy-3-methylbut-2-enyl diphosphate + 2 reduced [2Fe-2S]-[ferredoxin] + 2 H(+) [RHEA:24825]
